MapMan bin: Cell division > cytokinesis > cell-plate formation > cell-plate-SNARE assembly protein (SEC11/KEULE)
Species: Cucumis sativus
Database: MapMan bin assignment (MapMan store resource 536)
Identifier: 13.4.2.4
Parent bin: Cell division > cytokinesis > cell-plate formation

Genes assigned to this bin (2):
- csav3_2g011890
- csav3_6g006180
